Murein Biosynthesis in Croceicoccus marinus E4A9
Subsystem of EMBL GEMs Croceicoccus marinus E4A9, a genome-scale metabolic model of Croceicoccus marinus E4A9. It holds 12 reactions and 7 genes.
The model file names no subsystems; reactions are grouped by the subsystem or pathway that their identifiers have in BiGG, VMH, KEGG or MetaCyc, so a group may be only a fragment of its pathway.

1. Murein D,D-carboxypeptidase (murein5p3p) (periplasm) (MDDCP5pp), EC 3.4.16.4
   H2O + Two linked disacharide pentapeptide and tripeptide murein units (uncrosslinked, middle of chain) => D-Alanine + Two linked disacharide tetrapeptide and tripeptide murein units (uncrosslinked, middle of chain)  (periplasm)
   Genes: WP_087910549.1

2. Murein L,D-carboxypeptidase (murein4p3p) (periplasm) (MLDCP2Bpp), EC 3.4.17.13
   H2O + Two linked disacharide tetrapeptide and tripeptide murein units (uncrosslinked, middle of chain) => D-Alanine + Two linked disacharide tripeptide murein units (uncrosslinked, middle of chain)  (periplasm)

3. Murein polymerizing transglycosylase (MPTG)
   2 Undecaprenyl-diphospho-N-acetylmuramoyl-(N-acetylglucosamine)-L-ala-D-glu-meso-2,6-diaminopimeloyl-D-ala-D-ala [cytosol] => 2 H+ [cytosol] + 2 Undecaprenyl diphosphate [cytosol] + Two linked disacharide pentapeptide murein units (uncrosslinked, middle of chain) [periplasm]
   Genes: WP_066842480.1 or WP_066843607.1 or WP_066847003.1 or (WP_066842480.1 and WP_066847729.1)

4. Murein crosslinking transpeptidase 1A:(A2pm->D-ala) (periplasm) (MCTP1App)
   Two linked disacharide pentapeptide murein units (uncrosslinked, middle of chain) => D-Alanine + Two disacharide linked murein units, pentapeptide crosslinked tetrapeptide (A2pm->D-ala) (middle of chain)  (periplasm)
   Genes: WP_066842480.1 or WP_066844133.1 or WP_083988041.1

5. Murein D,D-carboxypeptidase (murein5px4p) (periplasm) (MDDCP1pp), EC 3.4.16.4
   H2O + Two disacharide linked murein units, pentapeptide crosslinked tetrapeptide (A2pm->D-ala) (middle of chain) => D-Alanine + Two disacharide linked murein units, tetrapeptide corsslinked tetrapeptide (A2pm->D-ala) (middle of chain)  (periplasm)
   Genes: WP_087910549.1

6. Murein crosslinking transpeptidase 1B:(A2pm->A2pm) (periplasm) (MCTP1Bpp)
   Two linked disacharide pentapeptide murein units (uncrosslinked, middle of chain) => D-Alanyl-D-alanine + Two disacharide linked murein units, pentapeptide corsslinked tripeptide (A2pm->A2pm) (middle of chain)  (periplasm)
   Genes: WP_066842480.1 or WP_066844133.1

7. Murein D,D-carboxypeptidase (murein5p5p) (periplasm) (MDDCP3pp), EC 3.4.16.4
   H2O + Two linked disacharide pentapeptide murein units (uncrosslinked, middle of chain) => D-Alanine + Two linked disacharide pentapeptide and tetrapeptide murein units (uncrosslinked, middle of chain)  (periplasm)
   Genes: WP_087910549.1

8. Murein D,D-carboxypeptidase (murein5p4p) (periplasm) (MDDCP4pp), EC 3.4.16.4
   H2O + Two linked disacharide pentapeptide and tetrapeptide murein units (uncrosslinked, middle of chain) => D-Alanine + Two linked disacharide tetrapeptide murein units (uncrosslinked, middle of chain)  (periplasm)
   Genes: WP_087910549.1

9. Murein L,D-carboxypeptidase (murein4p4p) (periplasm) (MLDCP1Bpp), EC 3.4.17.13
   H2O + Two linked disacharide tetrapeptide murein units (uncrosslinked, middle of chain) => D-Alanine + Two linked disacharide tetrapeptide and tripeptide murein units (uncrosslinked, middle of chain)  (periplasm)

10. Murein polymerizing transglycosylase 2 (three linked units) (MPTG2)
   Undecaprenyl-diphospho-N-acetylmuramoyl-(N-acetylglucosamine)-L-ala-D-glu-meso-2,6-diaminopimeloyl-D-ala-D-ala [cytosol] + Two linked disacharide pentapeptide murein units (uncrosslinked, middle of chain) [periplasm] => H+ [cytosol] + Undecaprenyl diphosphate [cytosol] + Three linked disacharide pentapeptide murein units (uncrosslinked, middle of chain) [periplasm]
   Genes: WP_066842480.1 or (WP_066842480.1 and WP_066847729.1)

11. Murein crosslinking transpeptidase 1A:(A2pm->D-ala) (periplasm) (MCTP2App)
   Three linked disacharide pentapeptide murein units (uncrosslinked, middle of chain) => 2 D-Alanine + Three disacharide linked murein units (pentapeptide crosslinked tetrapeptide (A2pm->D-ala) tetrapeptide corsslinked tetrapeptide (A2pm->D-ala)) (middle of chain)  (periplasm)
   Genes: WP_066842480.1 or WP_066844133.1 or WP_083988041.1

12. Murein D,D-carboxypeptidase (murein5px4px4p) (periplasm) (MDDCP2pp), EC 3.4.16.4
   H2O + Three disacharide linked murein units (pentapeptide crosslinked tetrapeptide (A2pm->D-ala) tetrapeptide corsslinked tetrapeptide (A2pm->D-ala)) (middle of chain) => D-Alanine + Three disacharide linked murein units (tetrapeptide crosslinked tetrapeptide (A2pm->D-ala) & tetrapeptide corsslinked tetrapeptide (A2pm->D-ala)) (middle of chain)  (periplasm)
   Genes: WP_087910549.1

Genes: WP_066842480.1, WP_066844133.1, WP_083988041.1, WP_087910549.1, WP_066843607.1, WP_066847003.1, WP_066847729.1